One subsystem of 16bestgem Desmarestia herbacea MALE, a genome-scale metabolic model of Desmarestia herbacea: 3 reactions and 5 genes.

reaction | equation | compartment | EC | gene rule | PMID
3-Carboxy-3-hydroxy-4-methylpentanoate 3-methyl-2-oxobutanoate-lyase | acetyl-CoA + 3-methyl-2-oxobutanoate + H2O -> (2S)-2-isopropylmalate + CoA + H+ | cytosol | - | (D_herbacea_M_contig202_5278_1) or (D_herbacea_M_contig25_6667_1) | -
L-Leucine:2-oxoglutarate aminotransferase | L-leucine + 2-oxoglutarate <-> L-glutamate + 4-methyl-2-oxopentanoate | cytosol | - | (D_herbacea_M_contig23_6197_1) or (D_herbacea_M_contig328_8784_1) or (D_herbacea_M_contig35_9173_1) | -
2-Oxo-4-methyl-3-carboxypentanoate decarboxylation | H+ + (2S)-2-isopropyl-3-oxosuccinate -> 4-methyl-2-oxopentanoate + CO2 | cytosol | - | - | -

Subsystem: L-leucine biosynthesis